Organism: Hazenella coriacea. Proteins placed by automatic annotation (unreviewed entries).

Sub-pathway: phenylpyruvate from prephenate
Step 1 of 1: prephenate dehydratase (EC 4.2.1.51). Genes: EDD58_10583 (A0A4R3L6P2)
  prephenate + H(+) = 3-phenylpyruvate + CO2 + H2O [RHEA:21648]

Pathway: L-phenylalanine biosynthesis (amino-acid biosynthesis) in Hazenella coriacea.
